Glycerophospholipid metabolism in Bordetella genomosp. 11

Class: Membrane lipid metabolism. Proteins placed by automatic annotation (unreviewed entries).

Member: glycerol-3-phosphate dehydrogenase [NAD(P)(+)] (EC 1.1.1.94); glycerol-3-phosphate dehydrogenase (NAD(+)) (EC 1.1.1.8). Genes: gpsA (CAL28_27385, A0A261ULU3)
  sn-glycerol 3-phosphate + NAD(+) = dihydroxyacetone phosphate + NADH + H(+) [RHEA:11092]
  sn-glycerol 3-phosphate + NADP(+) = dihydroxyacetone phosphate + NADPH + H(+) [RHEA:11096]
